Carbohydrate-active enzymes of one genome, by CAZy family (locus or protein name [GenBank protein]).
Glycoside Hydrolases (GH) in 14 proteins; GlycosylTransferases (GT) in 26 proteins; Carbohydrate Esterases (CE) in 3 proteins; Carbohydrate-Binding Modules (CBM) in 3 proteins

GH3
  AADW57_07100 (NagZ) [WZH78339.1]
GH8
  AADW57_01605 (BcsZ) [WZH77297.1]
GH23
  AADW57_14440 [WZH76574.1]
  AADW57_03175 [WZH77603.1]
GH23+CBM50+CBM50
  AADW57_04010 [WZH77755.1]
GH24
  AADW57_05585 [WZH78050.1]
  AADW57_13060 [WZH76311.1]
GH31
  AADW57_14005 [WZH76491.1]
GH73
  AADW57_11485 (FlgJ) [WZH76022.1]
GH102
  AADW57_16645 [WZH76984.1]
GH103
  AADW57_06980 (MltB) [WZH78315.1]
GHnc
  AADW57_15825 [WZH76831.1]
  AADW57_09570 (MltG) [WZH75651.1]
GT2
  AADW57_11930 [WZH76101.1]
  AADW57_03915 [WZH77738.1]
  AADW57_14745 [WZH76629.1]
  AADW57_14260 [WZH76540.1]
  AADW57_01590 (BcsA) [WZH77295.1]
  AADW57_08910 (PgaC) [WZH75525.1]
GT4
  AADW57_11915 [WZH76098.1]
  AADW57_14935 [WZH78698.1]
  AADW57_14945 [WZH76664.1]
  AADW57_14950 [WZH76665.1]
  AADW57_16060 [WZH76874.1]
  AADW57_16070 [WZH76876.1]
  AADW57_11940 [WZH76103.1]
  AADW57_11920 [WZH76099.1]
  AADW57_02150 [WZH77405.1]
GT9
  AADW57_11900 (fragment) [WZH76095.1]
  AADW57_00105 (WaaC) [WZH78614.1]
GT19
  AADW57_09650 (LpxB) [WZH75667.1]
GT28
  AADW57_14090 (MurG) [WZH76507.1]
GT30
  AADW57_00100 [WZH77015.1]
GT51
  AADW57_01790 [WZH77334.1]
  AADW57_15170 (MtgA) [WZH76703.1]
GT104
  AADW57_12560 (EarP) [WZH76219.1]
GT119
  AADW57_15420 (RodA) [WZH76751.1]
  AADW57_14095 (FtsW) [WZH76508.1]
GT121
  AADW57_16110 [WZH76880.1]
CE4
  AADW57_07275 (PuuE) [WZH78374.1]
CE4+GH153
  AADW57_08915 (PgaB) [WZH75526.1]
CE11
  AADW57_14060 (LpxC) [WZH76501.1]
CBM50
  AADW57_03515 (LysM) [WZH77665.1]
  AADW57_08220 [WZH78553.1]

This is Alcaligenes sp. SDU_A2.